Organism: Peribacillus butanolivorans PHB-7a, genome GCF_003410415.1 (Bacilli); 18 of 20 orthologous groups of one pathway present.

- PurF, Glutamine phosphoribosylpyrophosphate amidotransferase (COG0034; EC 2.4.2.14): DTO10_RS13790 (WP_053344207.1, 471 aa)
  5-phospho-beta-D-ribosylamine + L-glutamate + diphosphate = 5-phospho-alpha-D-ribose 1-diphosphate + L-glutamine + H2O
- PurD, Phosphoribosylamine-glycine ligase (COG0151; EC 6.3.4.13): DTO10_RS13810 (WP_116821337.1, 423 aa)
  5-phospho-beta-D-ribosylamine + glycine + ATP = N(1)-(5-phospho-beta-D-ribosyl)glycinamide + ADP + phosphate + H(+)
- PurN, Folate-dependent phosphoribosylglycinamide formyltransferase (COG0299; EC 2.1.2.2): DTO10_RS13800 (WP_116821335.1, 189 aa)
  N(1)-(5-phospho-beta-D-ribosyl)glycinamide + (6R)-10-formyltetrahydrofolate = N(2)-formyl-N(1)-(5-phospho-beta-D-ribosyl)glycinamide + (6S)-5,6,7,8-tetrahydrofolate + H(+)
- PurT, Formate-dependent phosphoribosylglycinamide formyltransferase (COG0027; EC 2.1.2.-): DTO10_RS09025 (WP_116821123.1, 385 aa)
- PurU, Formyltetrahydrofolate hydrolase (COG0788; EC 3.5.1.10): DTO10_RS11295 (WP_056527664.1, 299 aa), DTO10_RS26155 (WP_098177590.1, 289 aa)
  (6R)-10-formyltetrahydrofolate + H2O = (6S)-5,6,7,8-tetrahydrofolate + formate + H(+)
- PurL1, Phosphoribosylformylglycinamidine (FGAM) synthase, synthetase domain (COG0046; EC 6.3.5.3): DTO10_RS13785 (WP_116821334.1, 740 aa)
  N(2)-formyl-N(1)-(5-phospho-beta-D-ribosyl)glycinamide + L-glutamine + ATP + H2O = 2-formamido-N(1)-(5-O-phospho-beta-D-ribosyl)acetamidine + L-glutamate + ADP + phosphate + H(+)
- PurL2, Phosphoribosylformylglycinamidine (FGAM) synthase, glutamine amidotransferase domain (COG0047; EC 6.3.5.3): DTO10_RS13780 (WP_053344205.1, 228 aa)
  N(2)-formyl-N(1)-(5-phospho-beta-D-ribosyl)glycinamide + L-glutamine + ATP + H2O = 2-formamido-N(1)-(5-O-phospho-beta-D-ribosyl)acetamidine + L-glutamate + ADP + phosphate + H(+)
- PurS, Phosphoribosylformylglycinamidine (FGAM) synthase, PurS subunit (COG1828; EC 6.3.5.3): DTO10_RS13775 (WP_098177030.1, 84 aa)
  N(2)-formyl-N(1)-(5-phospho-beta-D-ribosyl)glycinamide + L-glutamine + ATP + H2O = 2-formamido-N(1)-(5-O-phospho-beta-D-ribosyl)acetamidine + L-glutamate + ADP + phosphate + H(+)
- PurM, Phosphoribosylaminoimidazole (AIR) synthetase (COG0150; EC 6.3.3.1): DTO10_RS13795 (WP_053344208.1, 342 aa)
  2-formamido-N(1)-(5-O-phospho-beta-D-ribosyl)acetamidine + ATP = 5-amino-1-(5-phospho-beta-D-ribosyl)imidazole + ADP + phosphate + H(+)
- PurK, Phosphoribosylaminoimidazole carboxylase (NCAIR synthetase) (COG0026; EC 6.3.4.18): DTO10_RS13760 (WP_116821333.1, 386 aa)
  5-amino-1-(5-phospho-beta-D-ribosyl)imidazole + hydrogencarbonate + ATP = 5-carboxyamino-1-(5-phospho-D-ribosyl)imidazole + ADP + phosphate + 2 H(+)
- PurE, Phosphoribosylcarboxyaminoimidazole (NCAIR) mutase (COG0041; EC 5.4.99.18): DTO10_RS13755 (WP_116821332.1, 162 aa)
  5-carboxyamino-1-(5-phospho-D-ribosyl)imidazole + H(+) = 5-amino-1-(5-phospho-D-ribosyl)imidazole-4-carboxylate
- PurC, Phosphoribosylaminoimidazole-succinocarboxamide (SAICAR) synthase (COG0152; EC 6.3.2.6): DTO10_RS13770 (WP_098177031.1, 239 aa)
  5-amino-1-(5-phospho-D-ribosyl)imidazole-4-carboxylate + L-aspartate + ATP = (2S)-2-[5-amino-1-(5-phospho-beta-D-ribosyl)imidazole-4-carboxamido]succinate + ADP + phosphate + 2 H(+)
- PurB, Adenylosuccinate lyase (COG0015; EC 4.3.2.2): DTO10_RS13765 (WP_053344202.1, 430 aa)
  (1) N(6)-(1,2-dicarboxyethyl)-AMP = fumarate + AMP. (2) (2S)-2-[5-amino-1-(5-phospho-beta-D-ribosyl)imidazole-4-carboxamido]succinate = 5-amino-1-(5-phospho-beta-D-ribosyl)imidazole-4-carboxamide + fumarate
- PurH, Phosphoribosylaminoimidazolecarboxamide formyltransferase (AICAR transformylase) (COG0138; EC 2.1.2.3): DTO10_RS13805 (WP_116821336.1, 510 aa)
  (6R)-10-formyltetrahydrofolate + 5-amino-1-(5-phospho-beta-D-ribosyl)imidazole-4-carboxamide = 5-formamido-1-(5-phospho-D-ribosyl)imidazole-4-carboxamide + (6S)-5,6,7,8-tetrahydrofolate
- PurA, Adenylosuccinate synthase (COG0104; EC 6.3.4.4): DTO10_RS11605 (WP_053348328.1, 430 aa)
  IMP + L-aspartate + GTP = N(6)-(1,2-dicarboxyethyl)-AMP + GDP + phosphate + 2 H(+)
- GuaB, IMP dehydrogenase/GMP reductase (COG0516; EC 1.1.1.205): DTO10_RS05620 (WP_053347375.1, 327 aa), DTO10_RS11790 (WP_056528966.1, 487 aa)
  IMP + NAD(+) + H2O = XMP + NADH + H(+)
- GuaA1, GMP synthase, glutamine amidotransferase domain (COG0518; EC 6.3.5.2): DTO10_RS13655 (WP_162878880.1, 506 aa)
  XMP + L-glutamine + ATP + H2O = GMP + L-glutamate + AMP + diphosphate + 2 H(+)
- GuaA2, GMP synthase, PP-ATPase domain/subunit (COG0519; EC 6.3.5.2): DTO10_RS13655 (WP_162878880.1, 506 aa)
  XMP + L-glutamine + ATP + H2O = GMP + L-glutamate + AMP + diphosphate + 2 H(+)
Not found in this genome: PurP (COG1759), PurO (COG3363)

Pathway or system: Purine biosynthesis.
